Phenylalanine metabolism in Lachnospira pectinoschiza ERR1022401
Subsystem of AGORA2 Lachnospira pectinoschiza ERR1022401, a genome-scale metabolic model of Lachnospira pectinoschiza ERR1022401, version 2.01. It holds 12 reactions and 14 genes.
Reactions are grouped by the subsystem they have in other AGORA2 strains.

- D-Erythrose 4-phosphate + H2O + Phosphoenolpyruvate => 2-Dehydro-3-deoxy-D-arabino-heptonate 7-phosphate + phosphate in the cytoplasm. 3-deoxy-D-arabino-heptulosonate 7-phosphate synthetase (EC 4.1.2.15), encoded by unknown gene and ERR1022401.contigs.RAST.CDS.1092 and unknown gene. MetaNetX MNXR1486.
- 2-Dehydro-3-deoxy-D-arabino-heptonate 7-phosphate => 3-Dehydroquinate + phosphate in the cytoplasm. 3-dehydroquinate synthase (EC 4.2.3.4), encoded by ERR1022401.contigs.RAST.CDS.978. MetaNetX MNXR1594.
- 3-Dehydroquinate => 3-Dehydroshikimate + H2O in the cytoplasm. 3-dehydroquinate dehydratase, irreversible (EC 4.2.1.10), encoded by ERR1022401.contigs.RAST.CDS.1582. MetaNetX MNXR55233.
- 3-Dehydroshikimate + H+ + NADPH <=> NADP+ + Shikimate in the cytoplasm. shikimate dehydrogenase (EC 1.1.1.25), encoded by ERR1022401.contigs.RAST.CDS.1584. MetaNetX MNXR55917.
- ATP + Shikimate => ADP + H+ + Shikimate 5-phosphate in the cytoplasm. shikimate kinase (EC 2.7.1.71), encoded by ERR1022401.contigs.RAST.CDS.1678 or ERR1022401.contigs.RAST.CDS.1583. MetaNetX MNXR4842.
- Phosphoenolpyruvate + Shikimate 5-phosphate <=> 5-O-(1-Carboxyvinyl)-3-phosphoshikimate + phosphate in the cytoplasm. 3-phosphoshikimate 1-carboxyvinyltransferase (EC 2.5.1.19), encoded by ERR1022401.contigs.RAST.CDS.2143. MetaNetX MNXR4464.
- 5-O-(1-Carboxyvinyl)-3-phosphoshikimate => chorismate + phosphate in the cytoplasm. chorismate synthase (EC 4.2.3.5), encoded by ERR1022401.contigs.RAST.CDS.813. MetaNetX MNXR1160.
- chorismate => Prephenate in the cytoplasm. chorismate mutase (EC 5.4.99.5), no gene assigned. MetaNetX MNXR1159.
- L-Arogenate + Oxaloacetate <=> L-aspartate + Prephenate in the cytoplasm. L-arogenate:2-oxoglutarate aminotransferase (EC 2.6.1.57), encoded by ERR1022401.contigs.RAST.CDS.2092. MetaNetX MNXR8691.
- H+ + Prephenate => CO2 + H2O + keto-phenylpyruvate in the cytoplasm. prephenate dehydratase (EC 4.2.1.51), encoded by ERR1022401.contigs.RAST.CDS.2596. MetaNetX MNXR4404.
- 2-Oxoglutarate + L-phenylalanine <=> L-glutamate + keto-phenylpyruvate in the cytoplasm. Phenylalanine Transaminase (EC 2.6.1.1, 2.6.1.42, 2.6.1.5, 2.6.1.57, 2.6.1.58, 2.6.1.9), encoded by ERR1022401.contigs.RAST.CDS.2092 or ((ERR1022401.contigs.RAST.CDS.2093 or ERR1022401.contigs.RAST.CDS.2248) and unknown gene). Rhea 25155; KEGG R00694; MetaNetX MNXR102631.
- 4-Hydroxy-2-oxopentanoate => Acetaldehyde + Pyruvate in the cytoplasm. 4-hydroxy-2-oxopentanoate aldolase (EC 4.1.3.39), encoded by ERR1022401.contigs.RAST.CDS.680 or ERR1022401.contigs.RAST.CDS.2531. MetaNetX MNXR2997.

Genes: ERR1022401.contigs.RAST.CDS.813, ERR1022401.contigs.RAST.CDS.1092, ERR1022401.contigs.RAST.CDS.978, ERR1022401.contigs.RAST.CDS.1582, ERR1022401.contigs.RAST.CDS.680, ERR1022401.contigs.RAST.CDS.2531, ERR1022401.contigs.RAST.CDS.2092, ERR1022401.contigs.RAST.CDS.2093, ERR1022401.contigs.RAST.CDS.2248, ERR1022401.contigs.RAST.CDS.2596, ERR1022401.contigs.RAST.CDS.2143, ERR1022401.contigs.RAST.CDS.1584, ERR1022401.contigs.RAST.CDS.1678, ERR1022401.contigs.RAST.CDS.1583